Murein Biosynthesis in Allosalinactinospora lopnorensis CA15 2
Subsystem of EMBL GEMs Allosalinactinospora lopnorensis CA15 2, a genome-scale metabolic model of Allosalinactinospora lopnorensis CA15 2. It holds 10 reactions and 7 genes.
The model file names no subsystems; reactions are grouped by the subsystem or pathway that their identifiers have in BiGG, VMH, KEGG or MetaCyc, so a group may be only a fragment of its pathway.

- H2O + Two linked disacharide pentapeptide and tripeptide murein units (uncrosslinked, middle of chain) -> D-Alanine + Two linked disacharide tetrapeptide and tripeptide murein units (uncrosslinked, middle of chain) in the periplasm. Murein D,D-carboxypeptidase (murein5p3p) (periplasm) (EC 3.4.16.4), encoded by WP_082126508.1.
- 2 Undecaprenyl-diphospho-N-acetylmuramoyl-(N-acetylglucosamine)-L-ala-D-glu-meso-2,6-diaminopimeloyl-D-ala-D-ala [cytosol] -> 2 H+ [cytosol] + 2 Undecaprenyl diphosphate [cytosol] + Two linked disacharide pentapeptide murein units (uncrosslinked, middle of chain) [periplasm]. Murein polymerizing transglycosylase, encoded by WP_046468696.1 or WP_046469178.1 or WP_046469203.1 or WP_082126510.1 or (WP_046468693.1 and WP_082126510.1) or (WP_082126510.1 and WP_082126614.1).
- Two linked disacharide pentapeptide murein units (uncrosslinked, middle of chain) -> D-Alanine + Two disacharide linked murein units, pentapeptide crosslinked tetrapeptide (A2pm->D-ala) (middle of chain) in the periplasm. Murein crosslinking transpeptidase 1A:(A2pm->D-ala) (periplasm), encoded by WP_046469178.1 or WP_082126510.1.
- H2O + Two disacharide linked murein units, pentapeptide crosslinked tetrapeptide (A2pm->D-ala) (middle of chain) -> D-Alanine + Two disacharide linked murein units, tetrapeptide corsslinked tetrapeptide (A2pm->D-ala) (middle of chain) in the periplasm. Murein D,D-carboxypeptidase (murein5px4p) (periplasm) (EC 3.4.16.4), encoded by WP_082126508.1.
- Two linked disacharide pentapeptide murein units (uncrosslinked, middle of chain) -> D-Alanyl-D-alanine + Two disacharide linked murein units, pentapeptide corsslinked tripeptide (A2pm->A2pm) (middle of chain) in the periplasm. Murein crosslinking transpeptidase 1B:(A2pm->A2pm) (periplasm), encoded by WP_046469178.1 or WP_082126510.1.
- H2O + Two linked disacharide pentapeptide murein units (uncrosslinked, middle of chain) -> D-Alanine + Two linked disacharide pentapeptide and tetrapeptide murein units (uncrosslinked, middle of chain) in the periplasm. Murein D,D-carboxypeptidase (murein5p5p) (periplasm) (EC 3.4.16.4), encoded by WP_082126508.1.
- H2O + Two linked disacharide pentapeptide and tetrapeptide murein units (uncrosslinked, middle of chain) -> D-Alanine + Two linked disacharide tetrapeptide murein units (uncrosslinked, middle of chain) in the periplasm. Murein D,D-carboxypeptidase (murein5p4p) (periplasm) (EC 3.4.16.4), encoded by WP_082126508.1.
- Undecaprenyl-diphospho-N-acetylmuramoyl-(N-acetylglucosamine)-L-ala-D-glu-meso-2,6-diaminopimeloyl-D-ala-D-ala [cytosol] + Two linked disacharide pentapeptide murein units (uncrosslinked, middle of chain) [periplasm] -> H+ [cytosol] + Undecaprenyl diphosphate [cytosol] + Three linked disacharide pentapeptide murein units (uncrosslinked, middle of chain) [periplasm]. Murein polymerizing transglycosylase 2 (three linked units), encoded by WP_082126510.1 or (WP_046468693.1 and WP_082126510.1) or (WP_082126510.1 and WP_082126614.1).
- Three linked disacharide pentapeptide murein units (uncrosslinked, middle of chain) -> 2 D-Alanine + Three disacharide linked murein units (pentapeptide crosslinked tetrapeptide (A2pm->D-ala) tetrapeptide corsslinked tetrapeptide (A2pm->D-ala)) (middle of chain) in the periplasm. Murein crosslinking transpeptidase 1A:(A2pm->D-ala) (periplasm), encoded by WP_046469178.1 or WP_082126510.1.
- H2O + Three disacharide linked murein units (pentapeptide crosslinked tetrapeptide (A2pm->D-ala) tetrapeptide corsslinked tetrapeptide (A2pm->D-ala)) (middle of chain) -> D-Alanine + Three disacharide linked murein units (tetrapeptide crosslinked tetrapeptide (A2pm->D-ala) & tetrapeptide corsslinked tetrapeptide (A2pm->D-ala)) (middle of chain) in the periplasm. Murein D,D-carboxypeptidase (murein5px4px4p) (periplasm) (EC 3.4.16.4), encoded by WP_082126508.1.

Genes: WP_046469178.1, WP_082126510.1, WP_082126508.1, WP_046468696.1, WP_046469203.1, WP_046468693.1, WP_082126614.1